MapMan bin: Solute transport > primary active transport > P-type ATPase superfamily > P1 family > P1B-type heavy metal cation-transporting ATPase (HMA)
Species: Ananas comosus
Database: MapMan bin assignment (PLAZA 5.0)
Identifier: 24.1.2.1.1
Parent bin: Solute transport > primary active transport > P-type ATPase superfamily > P1 family

Genes assigned to this bin (8):
- Aco003959
- Aco015773
- LOC109711464 (putative inactive cadmium/zinc-transporting ATPase HMA3)
- LOC109711466 (probable cadmium/zinc-transporting ATPase HMA1, chloroplastic)
- LOC109711620 (copper-transporting ATPase PAA1, chloroplastic)
- LOC109714211 (probable copper-transporting ATPase HMA5)
- LOC109720427 (copper-transporting ATPase RAN1)
- LOC109724995 (probable copper-transporting ATPase HMA5)
